Pyrroloquinoline quinone biosynthesis in Pantoea alhagi

Class: Cofactor biosynthesis. Proteins placed by automatic annotation (unreviewed entries).

Member: pyrroloquinoline-quinone synthase (EC 1.3.3.11). Genes: pqqC (B1H58_06390, A0A1W6B3N0)
  6-(2-amino-2-carboxyethyl)-7,8-dioxo-1,2,3,4,7,8-hexahydroquinoline-2,4-dicarboxylate + 3 O2 = pyrroloquinoline quinone + 2 H2O2 + 2 H2O + H(+) [RHEA:10692]
Member: PqqA peptide cyclase (EC 1.21.98.4). Genes: pqqE (B1H58_06380, A0A1W6B3M6)
  [PQQ precursor protein] + S-adenosyl-L-methionine = E-Y cross-linked-[PQQ precursor protein] + 5'-deoxyadenosine + L-methionine + H(+) [RHEA:56836]
Other members. Genes: pqqB (B1H58_06395, A0A1W6B3L0), B1H58_06375 (A0A1W6B3L4), pqqD (B1H58_06385, A0A1W6B3Q9), pqqA (B1H58_06400, A0A1W6BAS3)
